Organism: Eutypa lata UCREL1. Proteins placed by automatic annotation (unreviewed entries).

Sub-pathway: (S)-dihydroorotate from bicarbonate
Step 2 of 3: aspartate carbamoyltransferase (EC 2.1.3.2); carbamoyl-phosphate synthase (glutamine-hydrolyzing) (EC 6.3.5.5); carbamoyl-phosphate synthase (ammonia) (EC 6.3.4.16); glutaminase (EC 3.5.1.2). Genes: UCREL1_6069 (M7SRR2)
  carbamoyl phosphate + L-aspartate = N-carbamoyl-L-aspartate + phosphate + H(+) [RHEA:20013]
  hydrogencarbonate + L-glutamine + 2 ATP + H2O = carbamoyl phosphate + L-glutamate + 2 ADP + phosphate + 2 H(+) [RHEA:18633]
  hydrogencarbonate + NH4(+) + 2 ATP = carbamoyl phosphate + 2 ADP + phosphate + 2 H(+) [RHEA:18029]
  L-glutamine + H2O = L-glutamate + NH4(+) [RHEA:15889]

Sub-pathway: UMP from orotate
Step 1 of 2: orotate phosphoribosyltransferase (EC 2.4.2.10). Genes: UCREL1_774 (M7T5M3)
  orotidine 5'-phosphate + diphosphate = orotate + 5-phospho-alpha-D-ribose 1-diphosphate [RHEA:10380]

Not placed at a step:
Member: dihydroorotate oxidase (fumarate) (EC 1.3.98.1). Genes: UCREL1_10685 (M7T6V5)
  (S)-dihydroorotate + fumarate = orotate + succinate [RHEA:30059]
Other members. Genes: UCREL1_5716 (M7SLM8), UCREL1_3578 (M7THH6)

Pathway: UMP biosynthesis via de novo pathway (pyrimidine metabolism) in Eutypa lata UCREL1.
